Homologous recombination - Chlamydia trachomatis A2497
KEGG pathway cra03440
Organism: Chlamydia trachomatis A2497 (Prokaryotes > Bacteria > Chlamydiota > Chlamydia)
Genes are placed on KEGG's reference pathway by orthology. The organism may not use every step.
Class: Genetic Information Processing > Replication and repair

[Genes]
- CTO_0488: RecJ [K07462; EC 3.1.-.-]
- CTO_0048: Single-strand DNA binding protein [K03111]
- CTO_0079: RecF [K03629]
- CTO_0515: RecO [K03584]
- CTO_0262: RecR [K06187]
- CTO_0705: Reca [K03553]
- CTO_0549: RuvA [K03550]
- CTO_0044: RuvB [K03551; EC 5.6.2.4]
- CTO_0550: RuvC [K01159; EC 3.1.21.10]
- CTO_0694: Exodeoxyribonuclease V beta chain [K03582; EC 3.1.11.5]
- CTO_0695: Exodeoxyribonuclease V gamma chain [K03583; EC 3.1.11.5]
- CTO_0035: Exodeoxyribonuclease V alpha chain [K03581; EC 3.1.11.5]
- CTO_0707: Exodeoxyribonuclease V alpha chain [K03581; EC 3.1.11.5]
- CTO_0595: DNA polymerase III alpha subunit [K02337; EC 2.7.7.7]
- CTO_0080: DNA polymerase III, beta chain [K02338; EC 2.7.7.7]
- CTO_0205: DNA polymerase III subunit gamma/tau [K02343; EC 2.7.7.7]
- CTO_0362: DNA polymerase III subunit gamma/tau [K02343; EC 2.7.7.7]
- CTO_0051: DNA polymerase III, delta subunit [K02340; EC 2.7.7.7]
- CTO_0283: DNA polymerase III, epsilon chain [K02342; EC 2.7.7.7]
- CTO_0585: Exonuclease family protein [K02342; EC 2.7.7.7]
